XMP biosynthesis via de novo pathway in Myroides albus

Class: Purine metabolism. Proteins placed by automatic annotation (unreviewed entries).

Sub-pathway: XMP from IMP
Step 1 of 1: IMP dehydrogenase (EC 1.1.1.205). Genes: guaB (GJV76_10670, A0A6I3LJX8)
  IMP + NAD(+) + H2O = XMP + NADH + H(+) [RHEA:11708]
